(S)-allantoin degradation in Rhizobium mesoamericanum STM3625

Class: Nitrogen metabolism. Proteins placed by automatic annotation (unreviewed entries).

Member: ureidoglycolate lyase (EC 4.3.2.3). Genes: allA (BN77_3517, K0Q215)
  (S)-ureidoglycolate = urea + glyoxylate [RHEA:11304]
